L-tryptophan degradation via kynurenine pathway in Antrostomus carolinensis

Class: Amino-acid degradation. Proteins placed by automatic annotation (unreviewed entries).

Sub-pathway: L-kynurenine from L-tryptophan
Step 1 of 2: tryptophan 2,3-dioxygenase (EC 1.13.11.11). Genes: TDO2 (N321_06830, A0A094K2W8)
  L-tryptophan + O2 = N-formyl-L-kynurenine [RHEA:24536]
